Streptomycin biosynthesis - Metabacillus sp. B2-18
KEGG pathway mebz00521
Organism: Metabacillus sp. B2-18 (Prokaryotes > Bacteria > Bacilli > Metabacillus)
Derived from the reference map by orthology, which does not show that the pathway is active here.
Class: Metabolism > Biosynthesis of other secondary metabolites

dTDP-L-Rha biosynthesis, Glc-1P => dTDP-L-Rha (module M00793, partly present):
Step 1: D-Glucose 1-phosphate => dTDP-glucose. dTTP + D-Glucose 1-phosphate <=> Diphosphate + dTDP-glucose (R02328, EC 2.7.7.24). Catalysed by glucose-1-phosphate thymidylyltransferase: rfbA (LPC09_17295).
Step 2: dTDP-glucose => dTDP-4-oxo-6-deoxy-D-glucose. dTDP-glucose <=> dTDP-4-oxo-6-deoxy-D-glucose + H2O (R06513, EC 4.2.1.46). Catalysed by dTDP-glucose 4,6-dehydratase: rfbB (LPC09_17290).
Step 3: dTDP-4-oxo-6-deoxy-D-glucose => dTDP-4-dehydro-beta-L-rhamnose. Reaction R06514. No gene is listed for this step.
Step 4: dTDP-4-dehydro-beta-L-rhamnose => dTDP-L-rhamnose. Reaction R02777. No gene is listed for this step.

Further reactions:
- D-Glucose 1-phosphate <=> D-Glucose 6-phosphate (R08639, EC 5.4.2.2). Catalysed by phosphoglucomutase: LPC09_03405.
- 1D-myo-Inositol 3-phosphate => myo-Inositol. 1D-myo-Inositol 3-phosphate + H2O <=> myo-Inositol + Orthophosphate (R01187, EC 3.1.3.25). Catalysed by myo-inositol-1(or 4)-monophosphatase: LPC09_08860.
- D-Glucose => D-Glucose 6-phosphate. ATP + D-Glucose <=> ADP + D-Glucose 6-phosphate (R00299, EC 2.7.1.2). Catalysed by glucokinase: LPC09_17420, LPC09_23975.
